A KEGG organism pathway
Organism: Streptomyces argyrophylli (Prokaryotes > Bacteria > Actinomycetota > Streptomyces)
Genes are placed on KEGG's reference pathway by orthology. The organism may not use every step.

## Reactions
- O-1-Alk-1-enyl-2-acyl-sn-glycero-3-phosphoethanolamine => 1-Alkenyl-2-acylglycerol. O-1-Alk-1-enyl-2-acyl-sn-glycero-3-phosphoethanolamine + H2O <=> 1-Alkenyl-2-acylglycerol + Ethanolamine phosphate (R07381, EC 3.1.4.3). Catalysed by phospholipase C: HKX69_04800, HKX69_29745.
- Acylglycerone phosphate => O-Alkylglycerone phosphate. Acylglycerone phosphate + Long-chain alcohol <=> O-Alkylglycerone phosphate + Long-chain acid anion (R04311, EC 2.5.1.26). Catalysed by alkyldihydroxyacetonephosphate synthase: HKX69_01750.

This pathway is Ether lipid metabolism - Streptomyces argyrophylli.
KEGG pathway sarg00565
Class: Metabolism > Lipid metabolism
